Organism: Dialister histaminiformans. Proteins placed by automatic annotation (unreviewed entries).

Sub-pathway: (S)-tetrahydrodipicolinate from L-aspartate
Step 1 of 4: aspartate kinase (EC 2.7.2.4). Genes: SAMN02910343_00457 (A0A1G5V861)
  L-aspartate + ATP = 4-phospho-L-aspartate + ADP [RHEA:23776]
Step 2 of 4: aspartate-semialdehyde dehydrogenase (EC 1.2.1.11). Genes: asd (SAMN02910343_00812, A0A1G5VQL3)
  L-aspartate 4-semialdehyde + phosphate + NADP(+) = 4-phospho-L-aspartate + NADPH + H(+) [RHEA:24284]
Step 3 of 4: 4-hydroxy-tetrahydrodipicolinate synthase (EC 4.3.3.7). Genes: dapA (SAMN02910343_00813, A0A1G5VSJ0)
  L-aspartate 4-semialdehyde + pyruvate = (2S,4S)-4-hydroxy-2,3,4,5-tetrahydrodipicolinate + H2O + H(+) [RHEA:34171]
Step 4 of 4: 4-hydroxy-tetrahydrodipicolinate reductase (EC 1.17.1.8). Genes: dapB (SAMN02910343_00811, A0A1G5VQ66)
  (S)-2,3,4,5-tetrahydrodipicolinate + NADP(+) + H2O = (2S,4S)-4-hydroxy-2,3,4,5-tetrahydrodipicolinate + NADPH + H(+) [RHEA:35331]
  (S)-2,3,4,5-tetrahydrodipicolinate + NAD(+) + H2O = (2S,4S)-4-hydroxy-2,3,4,5-tetrahydrodipicolinate + NADH + H(+) [RHEA:35323]

Sub-pathway: DL-2,6-diaminopimelate from (S)-tetrahydrodipicolinate
Step 1 of 1: diaminopimelate dehydrogenase (EC 1.4.1.16). Genes: SAMN02910343_01586 (A0A1G5WSR6)
  meso-2,6-diaminopimelate + NADP(+) + H2O = (S)-2-amino-6-oxoheptanedioate + NH4(+) + NADPH + H(+) [RHEA:13561]

Sub-pathway: LL-2,6-diaminopimelate from (S)-tetrahydrodipicolinate (aminotransferase route)
Step 1 of 1: LL-diaminopimelate aminotransferase (EC 2.6.1.83). Genes: SAMN02910343_00435 (A0A1G5V9V5)
  (2S,6S)-2,6-diaminopimelate + 2-oxoglutarate = (S)-2,3,4,5-tetrahydrodipicolinate + L-glutamate + H2O + H(+) [RHEA:23988]

Sub-pathway: DL-2,6-diaminopimelate from LL-2,6-diaminopimelate
Step 1 of 1: diaminopimelate epimerase (EC 5.1.1.7). Genes: dapF (SAMN02910343_01216, A0A1G5W8K5)
  (2S,6S)-2,6-diaminopimelate = meso-2,6-diaminopimelate [RHEA:15393]

Pathway: L-lysine biosynthesis via DAP pathway (amino-acid biosynthesis) in Dialister histaminiformans.
